Organism: Beta vulgaris subsp. vulgaris
Source: MapMan bin assignment (MapMan store resource 534)

Genes assigned to this bin (1):
- bv3_064310_xxhh

MapMan bin: Polyamine metabolism > polyamine conjugation > spermidine hydroxycinnamoyl-CoA acyltransferase
Identifier: 8.4.2
Parent bin: Polyamine metabolism > polyamine conjugation
